Fatty acid reduction for biolumincescence in Geosporobacter ferrireducens

Class: Lipid metabolism. Proteins placed by automatic annotation (unreviewed entries).

Member: long-chain-fatty-acyl-CoA reductase (EC 1.2.1.50). Genes: Gferi_08695 (A0A1D8GFF4)
  a long-chain fatty aldehyde + NADP(+) + CoA = a long-chain fatty acyl-CoA + NADPH + H(+) [RHEA:15437]
